fatty acid beta-oxidation II (peroxisome) in Bacteroides zoogleoformans
Subsystem of 28119.4 (emmamglass/ProbioticsAndWomensHealth), a genome-scale metabolic model of Bacteroides zoogleoformans. It holds 3 reactions and 3 genes.
The model file names no subsystems; reactions are grouped by the subsystem or pathway that their identifiers have in BiGG, VMH, KEGG or MetaCyc, so a group may be only a fragment of its pathway.
Identifiers like fnu:FN1424 are KEGG genes, often of other species, which seem to stand in for this genome's matching genes.

reaction | equation | compartment | EC | gene rule | PMID
rxn35693_c: Acyl-Coa Oxidase | O2 + Hexanoyl-CoA -> H2O2 + (2E)-Hexenoyl-CoA | cytosol | 1.3.3.6 | fnu:FN1424 or dalk:DSCA_58830 or lbj:LBJ_1648 | -
rxn35692_c: Acyl-Coa Oxidase | Myristoyl-CoA + O2 -> (2E)-Tetradecenoyl-CoA + H2O2 | cytosol | 1.3.3.6 | dalk:DSCA_58830 or lbj:LBJ_1648 | -
rxn35691_c: Acyl-Coa Oxidase | O2 + Palmitoyl-CoA -> (2E)-Hexadecenoyl-CoA + H2O2 | cytosol | 1.3.3.6 | dalk:DSCA_58830 or lbj:LBJ_1648 | -

Genes: fnu:FN1424, dalk:DSCA_58830, lbj:LBJ_1648